Organism: [Bacillus] selenitireducens MLS10. Proteins placed by automatic annotation (unreviewed entries).

Sub-pathway: L-serine from 3-phospho-D-glycerate
Step 1 of 3: phosphoglycerate dehydrogenase (EC 1.1.1.95); 2-oxoglutarate reductase (EC 1.1.1.399). Genes: Bsel_2170 (D6XVD6)
  (2R)-3-phosphoglycerate + NAD(+) = 3-phosphooxypyruvate + NADH + H(+) [RHEA:12641]
  (R)-2-hydroxyglutarate + NAD(+) = 2-oxoglutarate + NADH + H(+) [RHEA:49612]
Step 2 of 3: phosphoserine transaminase (EC 2.6.1.52). Genes: serC (Bsel_2486, D6XX11)
  O-phospho-L-serine + 2-oxoglutarate = 3-phosphooxypyruvate + L-glutamate [RHEA:14329]
  4-(phosphooxy)-L-threonine + 2-oxoglutarate = (R)-3-hydroxy-2-oxo-4-phosphooxybutanoate + L-glutamate [RHEA:16573]

Pathway: L-serine biosynthesis (amino-acid biosynthesis) in [Bacillus] selenitireducens MLS10.
